(R,R)-butane-2,3-diol biosynthesis in Weizmannia acidilactici

Class: Polyol metabolism. Proteins placed by automatic annotation (unreviewed entries).

Sub-pathway: (R,R)-butane-2,3-diol from pyruvate
Step 2 of 3: acetolactate decarboxylase (EC 4.1.1.5). Genes: alsD (BpJC7_10170, A0A5J4JL48)
  (2S)-2-acetolactate + H(+) = (R)-acetoin + CO2 [RHEA:21580]
